L-phenylalanine biosynthesis in Rhizobium vallis

Class: Amino-acid biosynthesis. Proteins placed by automatic annotation (unreviewed entries).

Sub-pathway: phenylpyruvate from prephenate
Step 1 of 1: prephenate dehydratase (EC 4.2.1.51). Genes: EFQ99_00230 (A0A3S0Y8A0)
  prephenate + H(+) = 3-phenylpyruvate + CO2 + H2O [RHEA:21648]
